UDP-N-acetyl-alpha-D-glucosamine biosynthesis in Roseovarius spongiae

Class: Nucleotide-sugar biosynthesis. Proteins placed by automatic annotation (unreviewed entries).

Sub-pathway: UDP-N-acetyl-alpha-D-glucosamine from N-acetyl-alpha-D-glucosamine 1-phosphate
Step 1 of 1: UDP-N-acetylglucosamine diphosphorylase (EC 2.7.7.23); glucosamine-1-phosphate N-acetyltransferase (EC 2.3.1.157). Genes: glmU (D6850_08970, A0A3A8B395)
  N-acetyl-alpha-D-glucosamine 1-phosphate + UTP + H(+) = UDP-N-acetyl-alpha-D-glucosamine + diphosphate [RHEA:13509]
  alpha-D-glucosamine 1-phosphate + acetyl-CoA = N-acetyl-alpha-D-glucosamine 1-phosphate + CoA + H(+) [RHEA:13725]
